Pentose phosphate pathway in Solirubrobacter pauli

Class: Carbohydrate degradation. Proteins placed by automatic annotation (unreviewed entries).

Sub-pathway: D-glyceraldehyde 3-phosphate and beta-D-fructose 6-phosphate from D-ribose 5-phosphate and D-xylulose 5-phosphate (non-oxidative stage)
Step 2 of 3: transaldolase (EC 2.2.1.2). Genes: tal (C8N24_1770, A0A660LAA4), tal (C8N24_3809, A0A660LKA6)
  D-sedoheptulose 7-phosphate + D-glyceraldehyde 3-phosphate = D-erythrose 4-phosphate + beta-D-fructose 6-phosphate [RHEA:17053]

Sub-pathway: D-ribulose 5-phosphate from D-glucose 6-phosphate (oxidative stage)
Step 1 of 3: glucose-6-phosphate dehydrogenase (NADP(+)) (EC 1.1.1.49); glucose-6-phosphate dehydrogenase [NAD(P)(+)] (EC 1.1.1.363). Genes: zwf (C8N24_5263, A0A660L2Z6), zwf (C8N24_0997, A0A660L800)
  D-glucose 6-phosphate + NADP(+) = 6-phospho-D-glucono-1,5-lactone + NADPH + H(+) [RHEA:15841]
Step 2 of 3: 6-phosphogluconolactonase (EC 3.1.1.31). Genes: pgl (C8N24_0995, A0A660LA82)
  6-phospho-D-glucono-1,5-lactone + H2O = 6-phospho-D-gluconate + H(+) [RHEA:12556]
Step 3 of 3: phosphogluconate dehydrogenase (NADP(+)-dependent, decarboxylating) (EC 1.1.1.44). Genes: C8N24_4372 (A0A660L0F3)
  6-phospho-D-gluconate + NADP(+) = D-ribulose 5-phosphate + CO2 + NADPH [RHEA:10116]
